Malonyl-CoA biosynthesis in Candidatus Pelagibacter giovannonii

Class: Lipid metabolism. Proteins placed by automatic annotation (unreviewed entries).

Sub-pathway: malonyl-CoA from acetyl-CoA
Step 1 of 1: biotin carboxylase (EC 6.3.4.14). Genes: accC (E5R92_02435, A0A6H1Q149)
  N(6)-biotinyl-L-lysyl-[protein] + hydrogencarbonate + ATP = N(6)-carboxybiotinyl-L-lysyl-[protein] + ADP + phosphate + H(+) [RHEA:13501]
Step 1 of 1: acetyl-CoA carboxytransferase (EC 2.1.3.15). Genes: accA (E5R92_03620, A0A6H1Q2Y9), accD (E5R92_03745, A0A6H1Q3R8)
  N(6)-carboxybiotinyl-L-lysyl-[protein] + acetyl-CoA = N(6)-biotinyl-L-lysyl-[protein] + malonyl-CoA [RHEA:54728]
